# Lipid metabolism > lipid degradation > fatty acid degradation > core beta-oxidation > acyl CoA oxidase (ACX)

Organism: Zoysia japonica ssp. nagirizaki
Source: MapMan bin assignment (PLAZA 5.0)

Genes assigned to this bin (2):
- Zjn_sc00041.1.g00280.1.am.mkhc
- Zjn_sc00107.1.g01050.1.sm.mk

Identifier: 5.7.3.2.1
Parent bin: Lipid metabolism > lipid degradation > fatty acid degradation > core beta-oxidation
